One subsystem of EMBL GEMs Mycobacterium elephantis Lipa, a genome-scale metabolic model of Mycobacterium elephantis Lipa: 3 reactions and 9 genes.
The model file names no subsystems; reactions are grouped by the subsystem or pathway that their identifiers have in BiGG, VMH, KEGG or MetaCyc, so a group may be only a fragment of its pathway.

1. Acyl-CoA dehydrogenase (butanoyl-CoA), EC 1.3.99.2
   Crotonoyl-CoA + H+ + NADH → Butanoyl-CoA + NAD+  (cytosol)
   Genes: ABQF28_RS21300 or ABQF28_RS06925 or WP_046753006.1 or WP_046753055.1 or ABQF28_RS20705

2. Acyl-CoA dehydrogenase (hexanoyl-CoA), EC 1.3.1.44
   H+ + Trans-Hex-2-enoyl-CoA + NADH → Hexanoyl-CoA (n-C6:0CoA) + NAD+  (cytosol)
   Genes: ABQF28_RS21300 or ABQF28_RS06925 or WP_046753055.1

3. Fatty acid  CoA ligase  tetradecanoate
   ATP + CoA + Tetradecanoate (n-C14:0) → AMP + Diphosphate + Tetradecanoyl-CoA (n-C14:0CoA)  (cytosol)
   Genes: WP_046750573.1 or ABQF28_RS14365 or WP_046753807.1 or WP_083043380.1

Subsystem: Fatty Acid Degradation